A KEGG organism pathway
Organism: Polyangium aurulentum (Prokaryotes > Bacteria > Myxococcota > Polyangium)
The steps and any description are KEGG's general ones. This genome's genes are matched to them by orthology.

Genes:
nth (E8A73_003355): endonuclease III [K10773; EC 3.2.2.-, 4.2.99.18]
nth (E8A73_035645): endonuclease III [K10773; EC 3.2.2.-, 4.2.99.18]
ung (E8A73_026105): uracil-DNA glycosylase [K03648; EC 3.2.2.27]
mutY (E8A73_035705): A/G-specific adenine glycosylase [K03575; EC 3.2.2.31]
E8A73_024275: DNA-3-methyladenine glycosylase [K03652; EC 3.2.2.21]
E8A73_045455: Fpg/Nei family DNA glycosylase [K05522; EC 3.2.2.-, 4.2.99.18]
E8A73_007530: DNA-3-methyladenine glycosylase [K01247; EC 3.2.2.21]
E8A73_033445: helix-turn-helix domain-containing protein [K13529; EC 3.2.2.21]
E8A73_047215: DNA-3-methyladenine glycosylase I [K01246; EC 3.2.2.20]
E8A73_006820: mismatch-specific DNA-glycosylase [K03649; EC 3.2.2.28]
E8A73_014440: uracil-DNA glycosylase [K21929; EC 3.2.2.27]
E8A73_038910: UdgX family uracil-DNA binding protein [K21929; EC 3.2.2.27]
E8A73_041825: UdgX family uracil-DNA binding protein [K21929; EC 3.2.2.27]
E8A73_042890: uracil-DNA glycosylase [K21929; EC 3.2.2.27]
xth (E8A73_014530): exodeoxyribonuclease III [K01142; EC 3.1.11.2]
xth (E8A73_035040): exodeoxyribonuclease III [K01142; EC 3.1.11.2]
polA (E8A73_011570): DNA polymerase I [K02335; EC 2.7.7.7]
E8A73_018055: DHH family phosphoesterase [K07462; EC 3.1.-.-]
recJ (E8A73_031650): single-stranded-DNA-specific exonuclease RecJ [K07462; EC 3.1.-.-]
ligA (E8A73_031755): NAD-dependent DNA ligase LigA [K01972; EC 6.5.1.2]

This pathway is Base excision repair - Polyangium aurulentum.
KEGG pathway pauu03410
Class: Genetic Information Processing > Replication and repair

Base excision repair (BER) is the predominant DNA damage repair pathway for the processing of small base lesions, derived from oxidation and alkylation damages. BER is normally defined as DNA repair initiated by lesion-specific DNA glycosylases and completed by either of the two sub-pathways: short-patch BER where only one nucleotide is replaced and long-patch BER where 2-13 nucleotides are replaced. Each sub-pathway of BER relies on the formation of protein complexes that assemble at the site of the DNA lesion and facilitate repair in a coordinated fashion. This process of complex formation appears to provide an increase in specificity and efficiency to the BER pathway, thereby facilitating the maintenance of genome integrity by preventing the accumulation of highly toxic repair intermediates.
